EMBL GEMs Flavisolibacter ginsengisoli DSM 18119: Murein Recycling
Organism: Flavisolibacter ginsengisoli DSM 18119
24 reactions and 15 genes.
The model file names no subsystems; reactions are grouped by the subsystem or pathway that their identifiers have in BiGG, VMH, KEGG or MetaCyc, so a group may be only a fragment of its pathway.

- H2O + Two disacharide linked murein units, pentapeptide crosslinked tetrapeptide (A2pm->D-ala) (middle of chain) => Two linked disacharide pentapeptide and tetrapeptide murein units (uncrosslinked, middle of chain) in the periplasm. Murein D,D-endopeptidase (murein5px4p) (periplasm), encoded by WP_072834062.1 or WP_084079988.1.
- H2O + Three disacharide linked murein units (tetrapeptide crosslinked tetrapeptide (A2pm->D-ala) & tetrapeptide corsslinked tetrapeptide (A2pm->D-ala)) (middle of chain) => Three disacharide linked murein units (tetrapeptide crosslinked tetrapeptide (A2pm->D-ala), one uncrosslinked tetrapaptide) (middle of chain) in the periplasm. Murein D,D-endopeptidase (murein4px4px4p) (periplasm), encoded by WP_072834062.1 or WP_084079988.1.
- Three disacharide linked murein units (tetrapeptide crosslinked tetrapeptide (A2pm->D-ala), one uncrosslinked tetrapaptide) (middle of chain) => N-Acetyl-D-glucosamine(anhydrous)N-Acetylmuramyl-tetrapeptide + Two disacharide linked murein units, tetrapeptide corsslinked tetrapeptide (A2pm->D-ala) (middle of chain) in the periplasm. Murein lytic transglycosylase (murein4px4p4p) (periplasm), encoded by WP_072834054.1 or WP_072834205.1.
- N-Acetyl-D-glucosamine(anhydrous)N-Acetylmuramyl-tetrapeptide [periplasm] + H+ [periplasm] => N-Acetyl-D-glucosamine(anhydrous)N-Acetylmuramyl-tetrapeptide [cytosol] + H+ [cytosol]. GlcNAc-anhMurNAc tetrapeptide transport in via proton symport (periplasm), no gene assigned.
- N-Acetyl-D-glucosamine(anhydrous)N-Acetylmuramyl-tetrapeptide + H2O => L-alanine-D-glutamate-meso-2,6-diaminoheptanedioate-D-alanine + N-Acetyl-D-glucosamine(anhydrous)N-Acetylmuramic acid in the cytosol. N-Acetyl-D-glucosamine(anhydrous)N-Acetylmuramyl-tetrapeptide amidase, encoded by WP_072837127.1.
- L-alanine-D-glutamate-meso-2,6-diaminoheptanedioate-D-alanine + H2O => L-alanine-D-glutamate-meso-2,6-diaminoheptanedioate + D-Alanine in the cytosol. Tetrapeptide L,D-carboxypeptidase, encoded by WP_072836169.1.
- L-alanine-D-glutamate-meso-2,6-diaminoheptanedioate + ATP + UDP-N-acetylmuramate => ADP + H+ + Phosphate + UDP-N-acetylmuramoyl-L-alanyl-D-gamma-glutamyl-meso-2,6-diaminopimelate in the cytosol. UDP-N-acetylmuramate:L-alanyl-gamma-D-glutamyl-meso-diaminopimelate ligase, encoded by WP_072835424.1.
- L-alanine-D-glutamate-meso-2,6-diaminoheptanedioate-D-alanine + ATP + UDP-N-acetylmuramate => ADP + H+ + Phosphate + UDP-N-acetylmuramoyl-L-alanyl-D-gamma-glutamyl-meso-2,6-diaminopimelate-D-alanine in the cytosol. UDP-N-acetylmuramate:L-alanyl-gamma-D-glutamyl-meso-diaminopimelate-D-alanine ligase, encoded by WP_072835424.1.
- H2O + UDP-N-acetylmuramoyl-L-alanyl-D-gamma-glutamyl-meso-2,6-diaminopimelate-D-alanine => D-Alanine + UDP-N-acetylmuramoyl-L-alanyl-D-gamma-glutamyl-meso-2,6-diaminopimelate in the cytosol. UDP-N-acetylmuramoyl-L-alanyl-D-gamma-glutamyl-meso-2,6-diaminopimelate-D-alanine L,D-carboxypeptidase, encoded by WP_072836169.1.
- N-Acetyl-D-glucosamine(anhydrous)N-Acetylmuramic acid + H2O => N-Acetyl-D-glucosamine + 1,6-anhydrous-N-Acetylmuramate in the cytosol. N-Acetyl-D-glucosamine(anhydrous)N-Acetylmuramyl beta -1,4-N-acetylglucosaminidase, no gene assigned.
- N-Acetyl-D-glucosamine + ATP => N-Acetyl-D-glucosamine 6-phosphate + ADP + H+ in the cytosol. N-acetylglucosamine kinase (EC 2.7.1.59), no gene assigned.
- 1,6-anhydrous-N-Acetylmuramate + ATP + H2O => N-acetylmuramate 6-phosphate + ADP + H+ in the cytosol. 1,6-anhydrous-N-Acetylmuramate kinase, encoded by WP_072834256.1.
- N-Acetyl-D-glucosamine(anhydrous)N-Acetylmuramyl-tetrapeptide + H2O => D-Alanine + N-Acetyl-D-glucosamine(anhydrous)N-Acetylmuramyl-tripeptide in the cytosol. N-Acetyl-D-glucosamine(anhydrous)N-Acetylmuramyl-tetrapeptide L,D-carboxypeptidase, encoded by WP_072836169.1.
- N-Acetyl-D-glucosamine(anhydrous)N-Acetylmuramyl-tripeptide + H2O => L-alanine-D-glutamate-meso-2,6-diaminoheptanedioate + N-Acetyl-D-glucosamine(anhydrous)N-Acetylmuramic acid in the cytosol. N-Acetyl-D-glucosamine(anhydrous)N-Acetylmuramyl-tripeptide amidase, encoded by WP_072837127.1.
- N-Acetyl-D-glucosamine(anhydrous)N-Acetylmuramyl-tetrapeptide + H2O => N-Acetyl-D-glucosamine + 1,6-anhydrous-N-Acetylmuramyl-tetrapeptide in the cytosol. N-Acetyl-D-glucosamine(anhydrous)N-Acetylmuramyl-tetrapeptide beta -1,4-N-acetylglucosaminidase, no gene assigned.
- 1,6-anhydrous-N-Acetylmuramyl-tetrapeptide + H2O => L-alanine-D-glutamate-meso-2,6-diaminoheptanedioate-D-alanine + 1,6-anhydrous-N-Acetylmuramate in the cytosol. Anhydrous-N-Acetylmuramyl-tetrapeptide amidase, encoded by WP_072837127.1.
- 1,6-anhydrous-N-Acetylmuramyl-tetrapeptide + H2O => D-Alanine + 1,6-anhydrous-N-Acetylmuramyl-tripeptide in the cytosol. Anhydrous-N-Acetylmuramyl-tetrapeptide L,D-carboxypeptidase, encoded by WP_072836169.1.
- 1,6-anhydrous-N-Acetylmuramyl-tripeptide + H2O => L-alanine-D-glutamate-meso-2,6-diaminoheptanedioate + 1,6-anhydrous-N-Acetylmuramate in the cytosol. Anhydrous-N-Acetylmuramyl-tripeptide amidase, encoded by WP_072837127.1.
- H2O + Two disacharide linked murein units, tetrapeptide corsslinked tetrapeptide (A2pm->D-ala) (middle of chain) => Two linked disacharide tetrapeptide murein units (uncrosslinked, middle of chain) in the periplasm. Murein D,D-endopeptidase (murein4px4p) (periplasm), encoded by WP_072834062.1 or WP_084079988.1.
- Two linked disacharide tetrapeptide murein units (uncrosslinked, middle of chain) => 2 N-Acetyl-D-glucosamine(anhydrous)N-Acetylmuramyl-tetrapeptide in the periplasm. Murein lytic transglycosylase (murein4p4p) (periplasm), encoded by WP_072834054.1 or WP_072834205.1.
- H2O + Two disacharide linked murein units, pentapeptide corsslinked tripeptide (A2pm->A2pm) (middle of chain) => Two linked disacharide pentapeptide and tripeptide murein units (uncrosslinked, middle of chain) in the periplasm. Murein L,D-endopeptidase (murein5px3p) (periplasm), encoded by WP_072834113.1 or WP_072834722.1 or WP_072834756.1 or WP_072834826.1 or WP_072835153.1 or WP_072835989.1 or WP_072837105.1.
- Two linked disacharide tetrapeptide and tripeptide murein units (uncrosslinked, middle of chain) => N-Acetyl-D-glucosamine(anhydrous)N-Acetylmuramyl-tripeptide + N-Acetyl-D-glucosamine(anhydrous)N-Acetylmuramyl-tetrapeptide in the periplasm. Murein lytic transglycosylase (murein4p3p) (periplasm), encoded by WP_072834054.1 or WP_072834205.1.
- N-Acetyl-D-glucosamine(anhydrous)N-Acetylmuramyl-tripeptide [periplasm] + H+ [periplasm] => N-Acetyl-D-glucosamine(anhydrous)N-Acetylmuramyl-tripeptide [cytosol] + H+ [cytosol]. GlcNAc-anhMurNAc tripeptide transport in via proton symport (periplasm), no gene assigned.
- Two linked disacharide tripeptide murein units (uncrosslinked, middle of chain) => 2 N-Acetyl-D-glucosamine(anhydrous)N-Acetylmuramyl-tripeptide in the periplasm. Murein lytic transglycosylase (murein3p3p) (periplasm), encoded by WP_072834054.1 or WP_072834205.1.